Cobalamine/B12 biosynthesis in Lacimicrobium alkaliphilum YelD216

Genome GCF_001466725.1 (Gammaproteobacteria); 4 of 24 orthologous groups present.

- CysG, Uroporphyrinogen-III C-methyltransferase (COG0007; EC 2.1.1.107): AT746_RS03920 (WP_062476704.1, 463 aa), AT746_RS08830 (WP_082633201.1, 306 aa)
  uroporphyrinogen III + 2 S-adenosyl-L-methionine = precorrin-2 + 2 S-adenosyl-L-homocysteine + H(+)
- CobF, Precorrin-2 methylase (COG2243; EC 2.1.1.130): AT746_RS16395 (WP_062482507.1, 273 aa)
  precorrin-2 + S-adenosyl-L-methionine = precorrin-3A + S-adenosyl-L-homocysteine + H(+)
- PduO, Cob(II)alamin adenosyltransferase (COG2096; EC 2.5.1.17): AT746_RS11395 (WP_062480401.1, 171 aa)
  (1) 2 cob(II)alamin + reduced [electron-transfer flavoprotein] + 2 ATP = 2 adenosylcob(III)alamin + 2 triphosphate + oxidized [electron-transfer flavoprotein] + 3 H(+). (2) 2 cob(II)yrinate a,c diamide + reduced [electron-transfer flavoprotein] + 2 ATP = 2 adenosylcob(III)yrinate a,c-diamide + 2 triphosphate + oxidized [electron-transfer flavoprotein] + 3 H(+)
- CbiB, Cobalamin biosynthesis protein CobD/CbiB (COG1270; EC 6.3.1.10): AT746_RS03100 (WP_062476279.1, 320 aa)
  (1) (R)-1-aminopropan-2-yl phosphate + adenosylcob(III)yrate + ATP = adenosylcob(III)inamide phosphate + ADP + phosphate + H(+). (2) (R)-1-aminopropan-2-ol + adenosylcob(III)yrate + ATP = adenosylcob(III)inamide + ADP + phosphate + H(+)
Not found in this genome: CobJ (COG1010), CobM (COG2875), CobK (COG2099), CobL (COG2241), CobL (COG2242), CobH (COG2082), CobB (COG1797), CobN (COG1429), CobT2 (COG4547), BtuR (COG2109), CobQ (COG1492), CobY (COG2266), CobU (COG2087), CobS (COG0368), CbiK (COG4822), SirB (COG2138), CbiG (COG2073), CbiD (COG1903), CobT (COG2038), CbiZ (COG1865)
